Protein biosynthesis > ribosome biogenesis > large ribosomal subunit (LSU) > LSU processome > pre-60S ribosomal subunit nuclear assembly > assembly factor (NOP16)
Oropetium thomaeum, MapMan bin assignment (PLAZA 5.0)

Identifier: 17.1.2.2.1.6
Parent bin: Protein biosynthesis > ribosome biogenesis > large ribosomal subunit (LSU) > LSU processome > pre-60S ribosomal subunit nuclear assembly

Genes assigned to this bin (1):
- Ot_Chr5_g05310
